Menaquinone biosynthesis in Pseudobdellovibrio exovorus JSS

Class: Quinol/quinone metabolism. Proteins placed by automatic annotation (unreviewed entries).

Sub-pathway: menaquinol from 1,4-dihydroxy-2-naphthoate
Step 1 of 2: 1,4-dihydroxy-2-naphthoate polyprenyltransferase (EC 2.5.1.74). Genes: menA (A11Q_579, M4VNU8)
  an all-trans-polyprenyl diphosphate + 1,4-dihydroxy-2-naphthoate + H(+) = a 2-demethylmenaquinol + CO2 + diphosphate [RHEA:26478]
Step 2 of 2: demethylmenaquinone methyltransferase (EC 2.1.1.163). Genes: menG (A11Q_481, M4V9J6)
  a 2-demethylmenaquinol + S-adenosyl-L-methionine = a menaquinol + S-adenosyl-L-homocysteine + H(+) [RHEA:42640]

Not placed at a step:
Member: 2-succinyl-5-enolpyruvyl-6-hydroxy-3-cyclohexene-1-carboxylic-acid synthase (EC 2.2.1.9). Genes: menD (A11Q_484, M4VNM2)
  isochorismate + 2-oxoglutarate + H(+) = 5-enolpyruvoyl-6-hydroxy-2-succinyl-cyclohex-3-ene-1-carboxylate + CO2 [RHEA:25593]
Member: 1,4-dihydroxy-2-naphthoyl-CoA synthase (EC 4.1.3.36). Genes: menB (A11Q_854, M4V6S9)
  2-succinylbenzoyl-CoA + H(+) = 1,4-dihydroxy-2-naphthoyl-CoA + H2O [RHEA:26562]
